Pyrimidine catabolism in Parabacteroides goldsteinii CL02T12C30
Subsystem of AGORA2 Parabacteroides goldsteinii CL02T12C30, a genome-scale metabolic model of Parabacteroides goldsteinii CL02T12C30, version 2.01. It holds 11 reactions and 13 genes.
Reactions are grouped by the subsystem they have in other AGORA2 strains.

1. ATP:2-deoxy-5-hydroxymethylcytidine-5-diphosphate phosphotransferase
   2-Deoxy-5-hydroxymethylcytidine-5-diphosphate + ATP ⇌ 2-Deoxy-5-hydroxymethylcytidine-5-triphosphate + ADP  (cytoplasm)
   Genes: ndk [WP_007657824.1]

2. ATP:5-hydroxymethyldeoxycytidylate phosphotransferase
   2-Deoxy-5-hydroxymethylcytidine-5-diphosphate + ADP ⇌ 2-Deoxy-5-hydroxymethylcytidine 5-phosphate + ATP  (cytoplasm)
   Genes: thiL [WP_007653813.1]

3. Cytidine Deaminase, EC 3.5.4.5
   Cytidine + H2O + H+ → Ammonium + Uridine  (cytoplasm)
   Genes: HMPREF1076_RS10505 or WP_007653888.1 or HMPREF1076_RS11095

4. dCMP deaminase irreversible
   dCMP + H2O + H+ → dUMP + Ammonium  (cytoplasm)
   Genes: HMPREF1076_RS11150

5. 5-Nucleotidase (dUMP), EC 3.1.3.5, 3.1.3.89
   dUMP + H2O → Deoxyuridine + phosphate  (cytoplasm)
   Genes: HMPREF1076_RS01840

6. dCTP aminohydrolase (dUMP-forming)
   dCTP + 2 H2O → dUMP + Ammonium + Diphosphate  (cytoplasm)
   Genes: HMPREF1076_RS10505 or WP_007653888.1

7. Deoxycytidine Deaminase, EC 3.5.4.5
   Deoxycytidine + H2O + H+ → Deoxyuridine + Ammonium  (cytoplasm)
   Genes: WP_007653888.1 or HMPREF1076_RS10505 or HMPREF1076_RS11095

8. NAD dependent dihydoorotic acid dehydrogenase
   (S)-dihydroorotate + NAD+ → H+ + NADH + Orotate  (cytoplasm)
   Genes: 999418.3.3872_11.peg or 999418.3.3873_10.peg

9. Dihydropyrimidinase (5, 6-Dihydrouracil), EC 3.5.2.2
   5,6-dihydrouracil + H2O → N-carbamoyl-beta-alaninate + H+  (cytoplasm)
   Genes: HMPREF1076_RS11530

10. Dihydropyrimidinase (Dihydrothymine), EC 3.5.2.2
   5,6-dihydrothymine + H2O → 3-Ureidoisobutyrate + H+  (cytoplasm)
   Genes: HMPREF1076_RS11530

11. DUTP Diphosphatase, EC 3.6.1.-, 3.6.1.23, 3.6.1.9
   dUTP + H2O → dUMP + H+ + Diphosphate  (cytoplasm)
   Genes: dut [WP_009860135.1] or HMPREF1076_RS03325 or HMPREF1076_RS00745